Organism: Tamaricihabitans halophyticus. Proteins placed by automatic annotation (unreviewed entries).

Sub-pathway: NH(3) and pyruvate from L-alanine
Step 1 of 1: alanine dehydrogenase (EC 1.4.1.1). Genes: EV191_10685 (A0A4R2QXV4)
  L-alanine + NAD(+) + H2O = pyruvate + NH4(+) + NADH + H(+) [RHEA:18405]

Pathway: L-alanine degradation via dehydrogenase pathway (amino-acid degradation) in Tamaricihabitans halophyticus.
